putrescine biosynthesis III

Organism: Zea mays Ki3
Source: MaizeGDB_E2P2_Ki3 E2P2 pathway table (computationally predicted pathway/genome database)

Reaction steps:
1. H2O + L-arginine => urea + L-ornithine (EC 3.5.3.1; ARGINASE-RXN)
   enzyme: arginase, encoded by Zm00029ab437810
2. L-ornithine + H+ => putrescine + CO2 (EC 4.1.1.17; ORNDECARBOX-RXN)
   enzyme: ornithine decarboxylase, encoded by Zm00029ab117400, Zm00029ab335080, Zm00029ab346960

Genes (4): Zm00029ab437810, Zm00029ab117400, Zm00029ab335080, Zm00029ab346960

Identifier: PWY-46
Synonyms: ODC pathway
Pathway class: Putrescine Biosynthesis
Part of: superpathway of polyamine biosynthesis II
Linked pathways: putrescine -> spermidine biosynthesis I
Evidence in the reference record: experimental

Summary (from the reference record of this pathway):
General Backround The polyamines (the most common of which are putrescine, spermidine, and spermine) are a group of positively charged organic polycations that are involved in many biological processes, including binding to nucleic acids, stabilizing membranes, and stimulating several enzymes [PMID 3157043, 4873311, 1409623, 2185470]. While it is clear that polyamines are essential for normal cell growth, we still do not fully understand their specific molecular functions in vivo [PMID 3157043]. putrescine and spermidine are found in all life forms, and spermine is found mostly in eukaryotes. putrescine can be formed either directly from L-ornithine by ornithine decarboxylase (ODC) (see putrescine biosynthesis III) or indirectly from L-arginine by arginine decarboxylase (ADC) (see putrescine biosynthesis I and putrescine biosynthesis II). While the ODC pathway was considered the only mammalian pathway for polyamine biosynthesis, recently the presence of the ADC pathway in mammals has been demonstrated [PMID 11804860, 14738999]. In higher plants the presence of both pathways has been known for some time [PMID 11537482]. In bacteria, both pathways are common, and are often found side by side in the same organism [PMID 3157043]. About This Pathway In the ODC pathway putrescine is generated in a single reaction from L-ornithine by the enzyme ornithine decarboxylase. L-ornithine can be decarboxylated into putrescine for two purposes - either anabolically, for the generation of putrescine as a polyamine on its own, or as a precursor of spermidine, or catabolically, as a carbon and nitrogen source. Catabolic L-ornithine degradation is illustrated in the pathway superpathway of ornithine degradation. Enteric bacteria possess two forms of ornithine decarboxylase, a biosynthetic (or constitutive) form (for example, ornithine decarboxylase, biosynthetic), apparently present in all strains of Escherichia coli, and a biodegradative (or inducible) form (for example, ornithine decarboxylase, degradative), which is present in only some strains of Escherichia coli [PMID 3157043, 1939141]. Other organisms, such as Pseudomonas aeruginosa appear to have only a single ornithine decarboxylase, which is regulated in a complex manner to ensure proper expression for both polyamine biosynthesis and catabolism. Biosynthetic ornithine decarboxylase is inhibited by both putrescine and spermidine, and is activated by GTP and other nucleotides [PMID 4370496]. A synthetic compound, difluoromethylornithine, is a very potent mechanism-based (suicide) irreversible inhibitor of most ornithine decarboxylases, which has attracted much attention [PMID 6421528]. Interestingly, the Escherichia coli K-12 enzyme is completely immune to this inhibitor [PMID 6800359]. The formation of putrescine by the catalytic action of ornithine decarboxylase in Saccharomyces cerevisiae has been determined utilizing null mutants of the encoding gene (Δspe1) which are unable to grow but can be rescued by addition of polyamines to the growth medium [PMID 7929015, 7492339]. The regulation of the ornithine decarboxylase activity in yeast has been proposed to occur via an antizyme-like mechanism which controls the degradation of the enzyme [PMID 11535806].
